One subsystem of AGORA2 Pirellula staleyi DSM 6068, a genome-scale metabolic model of Pirellula staleyi DSM 6068, version 2.01: 5 reactions and 5 genes.
Reactions are grouped by the subsystem they have in other AGORA2 strains.

- H2O + Lactose → D-Galactose + D-glucose in the cytoplasm. b-galactosidase (EC 3.2.1.23), no gene assigned.
- ATP + D-Galactose → ADP + D-galactopyranose 1-phosphate + H+ in the cytoplasm. Galactokinase (EC 2.7.1.6), no gene assigned.
- D-galactopyranose 1-phosphate + H+ + UTP ⇌ Diphosphate + UDP-D-galactose(2-) in the cytoplasm. Galactose-1-Phosphate Uridylyltransferase (EC 2.7.7.10, 2.7.7.64), encoded by PSTA_RS15815.
- UDPglucose ⇌ UDP-D-galactose(2-) in the cytoplasm. UDPglucose 4-Epimerase (EC 5.1.3.2), encoded by PSTA_RS09845 or PSTA_RS02655 or PSTA_RS20630 or PSTA_RS04940.
- D-galactopyranose 1-phosphate + UDPglucose ⇌ D-Glucose 1-phosphate + UDP-D-galactose(2-) in the cytoplasm. UDPglucose-Hexose-1-Phosphate Uridylyltransferase (EC 2.7.7.12), no gene assigned.

Genes: PSTA_RS15815, PSTA_RS09845, PSTA_RS02655, PSTA_RS20630, PSTA_RS04940

Subsystem: Galactose metabolism